Clostridium perfringens ENRHS3

Carbohydrate-active enzymes of this genome, by CAZy family (locus or protein name [GenBank protein]).
Taxonomy ID: 1502
Lineage: cellular organisms; Bacteria; Bacillati; Bacillota; Clostridia; Eubacteriales; Clostridiaceae; Clostridium
Glycoside Hydrolases (GH) in 40 proteins; GlycosylTransferases (GT) in 29 proteins; Carbohydrate Esterases (CE) in 8 proteins; Carbohydrate-Binding Modules (CBM) in 13 proteins

GH1 (1): P6978_12240 [WFD76064.1]
GH2 (2): P6978_03800 [WFD77094.1]; P6978_04085 [WFD77146.1]
GH13 (1): P6978_02130 [WFD76783.1]
GH20 (2): P6978_05305 [WFD77377.1]; P6978_04860 [WFD77291.1]
GH23 (1): P6978_10535 [WFD75764.1]
GH25 (2): P6978_07025 [WFD75087.1]; P6978_07255 [WFD75133.1]
GH29 (2): P6978_09900 [WFD75644.1]; P6978_03215 [WFD76985.1]
GH31 (1): P6978_12435 [WFD76096.1]
GH32 (2): P6978_04655 [WFD77256.1]; P6978_08225 [WFD75319.1]
GH33 (1): P6978_04370 (NanH) [WFD77202.1]
GH36 (1): P6978_02430 [WFD76839.1]
GH38 (3): P6978_10995 [WFD75852.1]; P6978_07690 [WFD75217.1]; P6978_04195 [WFD77167.1]
GH42 (1): P6978_00855 [WFD76556.1]
GH63 (1): P6978_01905 [WFD76739.1]
GH73 (2): P6978_06675 [WFD77645.1]; P6978_03015 [WFD76948.1]
GH77 (1): P6978_12430 (MalQ) [WFD76095.1]
GH84 (1): P6978_06695 (fragment) [WFD77647.1]
GH112 (1): P6978_02670 (GnpA) [WFD76884.1]
GH123 (1): P6978_06810 [WFD77669.1]
GH125 (1): P6978_02160 [WFD76789.1]
GH126 (1): P6978_10530 [WFD75763.1]
GH133 (1): P6978_12420 [WFD76093.1]
GH190 (1): P6978_13620 [WFD76313.1]
GHnc (2): P6978_00230 [WFD76453.1]; P6978_07830 [WFD75243.1]
GT2 (5): P6978_10955 [WFD75845.1]; P6978_02330 [WFD76821.1]; P6978_02910 [WFD76927.1]; P6978_03585 [WFD77053.1]; P6978_02335 [WFD76822.1]
GT4 (7): P6978_02320 [WFD76819.1]; P6978_02985 [WFD76942.1]; P6978_02325 [WFD76820.1]; P6978_11740 [WFD75990.1]; P6978_02310 [WFD76817.1]; P6978_02995 [WFD76944.1]; P6978_11720 [WFD75986.1]
GT5 (1): P6978_00480 (GlgA) [WFD77671.1]
GT26 (2): P6978_09875 [WFD75640.1]; P6978_02980 [WFD76941.1]
GT28 (3): P6978_03555 (fragment) [WFD77048.1]; P6978_11655 [WFD75973.1]; P6978_10915 [WFD75837.1]
GT35 (2): P6978_12425 [WFD76094.1]; P6978_00485 [WFD76492.1]
GT51 (1): P6978_10385 [WFD75735.1]
GT111 (1): P6978_02345 [WFD76824.1]
GT119 (3): P6978_11270 (RodA) [WFD75906.1]; P6978_09815 (SpovE) [WFD75629.1]; P6978_01795 [WFD76719.1]
GTnc (4): P6978_01430 [WFD76653.1]; P6978_09870 [WFD75639.1]; P6978_01425 [WFD76652.1]; P6978_01440 [WFD76655.1]
CE4 (7): P6978_10080 (PdaB) [WFD75676.1]; P6978_08570 [WFD75387.1]; P6978_08275 [WFD75329.1]; P6978_07950 [WFD75267.1]; P6978_08110 [WFD75297.1]; P6978_09860 (PdaA) [WFD75637.1]; P6978_04050 [WFD77141.1]
CE9 (1): P6978_11475 (NagA) [WFD75944.1]
CBM32 (2): P6978_01550 (fragment) [WFD76675.1]; P6978_01540 (fragment) [WFD77676.1]
CBM32+CBM51+CBM51 (1): P6978_06845 [WFD75054.1]
CBM32+GH89+CBM32+CBM32+CBM32+CBM32+CBM32 (1): P6978_04245 [WFD77177.1]
CBM34+GH13 (2): P6978_03950 [WFD77122.1]; P6978_00490 [WFD76493.1]
CBM48+GH13 (4): P6978_00475 (GlgB) [WFD76491.1]; P6978_08460 (PulA) [WFD75365.1]; P6978_08465 (GlgB) [WFD75366.1]; P6978_08280 (PulA) [WFD75330.1]
CBM50 (1): P6978_11700 [WFD75982.1]
CBM51 (1): P6978_09895 (fragment) [WFD75643.1]